Valine, leucine, and isoleucine metabolism in Flavobacterium akiainvivens IK 1
Subsystem of EMBL GEMs Flavobacterium akiainvivens IK 1, a genome-scale metabolic model of Flavobacterium akiainvivens IK 1. It holds 20 reactions and 16 genes.
The model file names no subsystems; reactions are grouped by the subsystem or pathway that their identifiers have in BiGG, VMH, KEGG or MetaCyc, so a group may be only a fragment of its pathway.

reaction | equation | compartment | EC | gene rule | PMID
3-hydroxyisobutyryl-CoA hydrolase | H2O + (S)-3-Hydroxyisobutyryl-CoA -> Coenzyme A + H+ + 3-Hydroxy-2-methylpropanoate | cytosol | 3.1.2.4 | - | -
Acetolactate synthase | H+ + 2 Pyruvate -> (S)-2-Acetolactate + CO2 | cytosol | 2.2.1.6 | WP_054407753.1 and WP_082344307.1 | -
Ketol-acid reductoisomerase (2,3-dihydroxy-3-methylbutanoate) | (R)-2,3-Dihydroxy-3-methylbutanoate + Nicotinamide adenine dinucleotide phosphate <-> (S)-2-Acetolactate + H+ + Nicotinamide adenine dinucleotide phosphate - reduced | cytosol | 1.1.1.86 | - | -
Acyl CoA dehydrogenase  isobutyryl CoA | O2 + 2 Isobutyryl-CoA -> 2 H2O + 2 2-Methylprop-2-enoyl-CoA | cytosol | 1.3.99.2 | WP_054407679.1 or WP_054409608.1 | -
Dihydroxy-acid dehydratase (2,3-dihydroxy-3-methylbutanoate) | (R)-2,3-Dihydroxy-3-methylbutanoate -> 3-Methyl-2-oxobutanoate + H2O | cytosol | 4.2.1.9 | WP_054407756.1 | -
2-isopropylmalate synthase | 3-Methyl-2-oxobutanoate + Acetyl-CoA + H2O -> 3-Carboxy-3-hydroxy-4-methylpentanoate + Coenzyme A + H+ | cytosol | 2.3.3.13 | WP_054405943.1 | -
2-isopropylmalate hydratase | 2-Isopropylmaleate + H2O <-> 3-Carboxy-3-hydroxy-4-methylpentanoate | cytosol | 4.2.1.33 | WP_054410056.1 or (WP_054405942.1 and WP_054410056.1) | -
Valine dehydrogenase | H2O + Nicotinamide adenine dinucleotide + L-Valine <-> 3-Methyl-2-oxobutanoate + H+ + Nicotinamide adenine dinucleotide - reduced + Ammonium | cytosol | 1.4.1.23, 1.4.1.9 | WP_054407497.1 | -
Valine transaminase | 2-Oxoglutarate + L-Valine <-> 3-Methyl-2-oxobutanoate + L-Glutamate | cytosol | 2.6.1.6 | WP_054405940.1 or WP_054407630.1 or WP_054407757.1 or WP_054409644.1 | -
Isoleucine transaminase | 2-Oxoglutarate + L-Isoleucine <-> (S)-3-Methyl-2-oxopentanoate + L-Glutamate | cytosol | 2.6.1.42 | WP_054405940.1 or WP_054407630.1 or WP_054407757.1 or WP_054409644.1 | -
Leucine transaminase | 2-Oxoglutarate + L-Leucine <-> 4-Methyl-2-oxopentanoate + L-Glutamate | cytosol | 2.6.1.67 | WP_054407630.1 or WP_054409644.1 | -
Leucine transaminase (irreversible) | 4-Methyl-2-oxopentanoate + L-Glutamate -> 2-Oxoglutarate + L-Leucine | cytosol | 2.6.1.67 | WP_054405940.1 or WP_054407757.1 | -
L leucine dehydrogenase | H2O + L-Leucine + Nicotinamide adenine dinucleotide <-> 4-Methyl-2-oxopentanoate + H+ + Nicotinamide adenine dinucleotide - reduced + Ammonium | cytosol | 1.4.1.9 | WP_054407497.1 | -
3-isopropylmalate dehydrogenase | 3-Carboxy-2-hydroxy-4-methylpentanoate + Nicotinamide adenine dinucleotide -> 3-Carboxy-4-methyl-2-oxopentanoate + H+ + Nicotinamide adenine dinucleotide - reduced | cytosol | 1.1.1.85 | WP_054405941.1 | -
2-Oxo-4-methyl-3-carboxypentanoate decarboxylation | 3-Carboxy-4-methyl-2-oxopentanoate + H+ -> 4-Methyl-2-oxopentanoate + CO2 | cytosol | 1.1.1.85 | none (spontaneous) | -
3-isopropylmalate dehydratase | 3-Carboxy-2-hydroxy-4-methylpentanoate <-> 2-Isopropylmaleate + H2O | cytosol | 4.2.1.33 | WP_054410056.1 or (WP_054405942.1 and WP_054410056.1) | -
L-threonine deaminase | L-Threonine -> 2-Oxobutanoate + Ammonium | cytosol | 4.3.1.19 | WP_054406411.1 or WP_054410255.1 | -
2-aceto-2-hydroxybutanoate synthase | 2-Oxobutanoate + H+ + Pyruvate -> (S)-2-Aceto-2-hydroxybutanoate + CO2 | cytosol | 2.2.1.6 | WP_054407753.1 and WP_082344307.1 | -
Ketol-acid reductoisomerase (2-Acetolactate) | (S)-2-Aceto-2-hydroxybutanoate + H+ + Nicotinamide adenine dinucleotide phosphate - reduced <-> (R)-2,3-Dihydroxy-3-methylpentanoate + Nicotinamide adenine dinucleotide phosphate | cytosol | 1.1.1.86 | - | -
Dihydroxy-acid dehydratase (2,3-dihydroxy-3-methylpentanoate) | (R)-2,3-Dihydroxy-3-methylpentanoate -> (S)-3-Methyl-2-oxopentanoate + H2O | cytosol | 4.2.1.9 | WP_054407756.1 | -